RNA biosynthesis > transcriptional regulation > Homeobox  transcription factor superfamily > transcription factor (LD)
Aquilegia oxysepala, MapMan bin assignment (PLAZA 5.0)

Identifier: 15.5.3.9
Parent bin: RNA biosynthesis > transcriptional regulation > Homeobox  transcription factor superfamily

Genes assigned to this bin (1):
- Aqoxy5G00702
